Organism: Chlamydomonas incerta. Proteins placed by automatic annotation (unreviewed entries).

Member: deoxyhypusine monooxygenase (EC 1.14.99.29). Genes: HXX76_008702 (A0A835W0X2)
  [eIF5A protein]-deoxyhypusine + AH2 + O2 = [eIF5A protein]-hypusine + A + H2O [RHEA:14101]

Pathway: eIF5A hypusination (protein modification) in Chlamydomonas incerta.
